Regulon: Lus10014415.g targets
Species: Linum usitatissimum
Database: PlantRegMap

Targets with a motif in a conserved element (34):
Lus10019929.g, Lus10003297.g, Lus10008988.g, Lus10013323.g, Lus10009090.g, Lus10023070.g, Lus10002548.g, Lus10022259.g, Lus10034052.g, Lus10037041.g, Lus10036736.g, Lus10008266.g, Lus10007108.g, Lus10027441.g, Lus10029036.g, Lus10001148.g, Lus10043285.g, Lus10013458.g, Lus10011992.g, Lus10033607.g, Lus10021799.g, Lus10037039.g, Lus10026499.g, Lus10027547.g, Lus10029391.g,
Lus10016332.g, Lus10026405.g, Lus10041811.g, Lus10005206.g, Lus10033234.g, Lus10025982.g, Lus10003805.g, Lus10007549.g, Lus10023797.g
